A KEGG organism pathway
Organism: Pedobacter sp. KBS0701 (Prokaryotes > Bacteria > Bacteroidota > Pedobacter)
Derived from the reference map by orthology, which does not show that the pathway is active here.

Genes:
- nth (FFJ24_000590): endonuclease III [K10773; EC 3.2.2.-, 4.2.99.18]
- FFJ24_011865: uracil-DNA glycosylase [K03648; EC 3.2.2.27]
- mutY (FFJ24_023330): A/G-specific adenine glycosylase [K03575; EC 3.2.2.31]
- FFJ24_010910: DNA-3-methyladenine glycosylase [K03652; EC 3.2.2.21]
- FFJ24_009860: formamidopyrimidine-DNA glycosylase [K10563; EC 3.2.2.23, 4.2.99.18]
- FFJ24_010840: formamidopyrimidine-DNA glycosylase [K10563; EC 3.2.2.23, 4.2.99.18]
- FFJ24_004970: DNA-3-methyladenine glycosylase 2 family protein [K01247; EC 3.2.2.21]
- FFJ24_020330: DNA-3-methyladenine glycosylase I [K01246; EC 3.2.2.20]
- xth (FFJ24_009855): exodeoxyribonuclease III [K01142; EC 3.1.11.2]
- xth (FFJ24_017320): exodeoxyribonuclease III [K01142; EC 3.1.11.2]
- xth (FFJ24_022160): exodeoxyribonuclease III [K01142; EC 3.1.11.2]
- polA (FFJ24_020310): DNA polymerase I [K02335; EC 2.7.7.7]
- recJ (FFJ24_025675): single-stranded-DNA-specific exonuclease RecJ [K07462; EC 3.1.-.-]
- ligA (FFJ24_001620): NAD-dependent DNA ligase LigA [K01972; EC 6.5.1.2]

The pathway described above: Base excision repair - Pedobacter sp. KBS0701
KEGG pathway pek03410
Class: Genetic Information Processing > Replication and repair

Base excision repair (BER) is the predominant DNA damage repair pathway for the processing of small base lesions, derived from oxidation and alkylation damages. BER is normally defined as DNA repair initiated by lesion-specific DNA glycosylases and completed by either of the two sub-pathways: short-patch BER where only one nucleotide is replaced and long-patch BER where 2-13 nucleotides are replaced. Each sub-pathway of BER relies on the formation of protein complexes that assemble at the site of the DNA lesion and facilitate repair in a coordinated fashion. This process of complex formation appears to provide an increase in specificity and efficiency to the BER pathway, thereby facilitating the maintenance of genome integrity by preventing the accumulation of highly toxic repair intermediates.
